A KEGG organism pathway
Organism: Agrobacterium vaccinii (Prokaryotes > Bacteria > Alphaproteobacteria > Agrobacterium)
Derived from the reference map by orthology, which does not show that the pathway is active here.

Interactions and regulation (reference wiring, genes placed by orthology)
Key: -> activation, -| inhibition, => induced expression, =| repressed expression, --- binding, -+- dissociation, ..> indirect effect, -/- lost interaction, ... state change.
HRR99_09800 [acrA] group (HRR99_09800 [acrA], HRR99_11310 [acrA], HRR99_13190 [acrA], HRR99_20905 [acrA]) --- HRR99_09795 [acrB] group (HRR99_09795 [acrB], HRR99_11315 [acrB], HRR99_13195 [acrB], HRR99_20900 [acrB])
lpxA -> KDO2-lipid A

Genes
HRR99_21005: phosphoethanolamine--lipid A transferase [K03760; EC 2.7.8.43]
HRR99_08025: N-acetylmuramoyl-L-alanine amidase [K01448; EC 3.5.1.28]
HRR99_02190: L,D-transpeptidase [K19236]
HRR99_03550: L,D-transpeptidase [K19236]
HRR99_03555: L,D-transpeptidase [K19236]
HRR99_11115: L,D-transpeptidase [K19236]
HRR99_14685: L,D-transpeptidase [K19236]
HRR99_17025: L,D-transpeptidase [K19236]
HRR99_04235: Do family serine endopeptidase [K04771; EC 3.4.21.107]
HRR99_09770: Do family serine endopeptidase [K04771; EC 3.4.21.107]
HRR99_09800: efflux RND transporter periplasmic adaptor subunit [K03585]
HRR99_11310: efflux RND transporter periplasmic adaptor subunit [K03585]
HRR99_13190: efflux RND transporter periplasmic adaptor subunit [K03585]
HRR99_20905: efflux RND transporter periplasmic adaptor subunit [K03585]
HRR99_09795: efflux RND transporter permease subunit [K18138]
HRR99_11315: efflux RND transporter permease subunit [K18138]
HRR99_13195: efflux RND transporter permease subunit [K18138]
HRR99_20900: multidrug efflux RND transporter permease subunit [K18138]
lpxA (HRR99_07690): acyl-ACP--UDP-N-acetylglucosamine O-acyltransferase [K00677; EC 2.3.1.129]
mprF (HRR99_21340): bifunctional lysylphosphatidylglycerol flippase/synthetase MprF [K14205; EC 2.3.2.3]

The pathway described above: Cationic antimicrobial peptide (CAMP) resistance - Agrobacterium vaccinii
KEGG pathway avq01503
Class: Human Diseases > Drug resistance: antimicrobial
